LPS core biosynthesis in Spiribacter salinus M19-40

Class: Bacterial outer membrane biogenesis. Proteins placed by automatic annotation (unreviewed entries).

Member: lipid IVA 3-deoxy-D-manno-octulosonic acid transferase (EC 2.4.99.12). Genes: SPISAL_00695 (R4V5D1)
  lipid IVA (E. coli) + CMP-3-deoxy-beta-D-manno-octulosonate = alpha-Kdo-(2->6)-lipid IVA (E. coli) + CMP + H(+) [RHEA:28066]
Member: 3-deoxy-D-manno-octulosonic acid kinase (EC 2.7.1.166). Genes: kdkA (SPISAL_00690, R4V2M0)
  an alpha-Kdo-(2->6)-lipid IVA + ATP = a 4-O-phospho-alpha-Kdo-(2->6)-lipid IVA + ADP + H(+) [RHEA:74271]
